Gut microbiome atlas model msp_0901: Aminobenzoate degradation
Organism: unclassified Blautia (metagenomic species pangenome msp_0901)
5 reactions.
The model file names no subsystems; reactions are grouped by the subsystem or pathway that their identifiers have in BiGG, VMH, KEGG or MetaCyc, so a group may be only a fragment of its pathway.

reaction | equation | compartment | EC | gene rule | PMID
rxn00594: Anthranilate,NADH:oxygen oxidoreductase (1,2-hydroxylating, | NADH + O2 + 3 H+ + Anthranilate -> NAD + CO2 + NH3 + Catechol | cytosol | 1.14.12.1 | - | -
rxn00595: Anthranilate,NADPH:oxygen oxidoreductase (1,2-hydroxylating, | NADPH + O2 + 3 H+ + Anthranilate -> NADP + CO2 + NH3 + Catechol | cytosol | 1.14.12.1 | - | -
rxn02166: 4-Nitrophenyl phosphate phosphohydrolase | H2O + 4-Nitrophenyl phosphate -> Phosphate + H+ + PNP | cytosol | 3.1.3.1, 3.1.3.2, 3.1.3.41 | - | -
rxn03558: NADPH:p-benzoquinone oxidoreductase | NADPH + H+ + Chinone -> NADP + Quinol | cytosol | 1.6.5.6, 1.6.5.2 | - | -
rxn03870: Nitrile aminohydrolase | 2 H2O + Cyanobenzene <-> NH3 + Benzoate | cytosol | 3.5.5.1 | - | -